Organism: Zea mays B97
Source: MaizeGDB_E2P2_B97 E2P2 pathway table (computationally predicted pathway/genome database)

Reaction steps:
1. UDP-α-D-glucose + coniferyl alcohol => H+ + coniferin + UDP (EC 2.4.1.111)
   enzyme: coniferyl-alcohol glucosyltransferase, encoded by Zm00018ab059240, Zm00018ab164190, Zm00018ab255780, Zm00018ab370270, Zm00018ab419110
   follows step 2
2. H2O + coniferin => coniferyl alcohol + D-glucopyranose (EC 3.2.1.126)
   no enzyme is linked to this step in the database

Genes (5): Zm00018ab059240, Zm00018ab164190, Zm00018ab255780, Zm00018ab370270, Zm00018ab419110

The pathway described above is: coniferin metabolism

Identifier: PWY-116
Pathway class: Lignin Biosynthesis; Phenylpropanoid Derivative Degradation
Evidence in the reference record: experimental
References: PMID 11042211, 10973093, 5593877, 4731963, 11430981, 15907484, 11960740, 14503002, 10430877, 14709025, 15986215, 7765617, 7724669, 10412914, 27355, 10853, 6210530, 15144378

Summary (from the reference record of this pathway):
General background: Glucosyltransferases as one subclass of glycosyltransferases are involved in the glucosylation of a broad variety of secondary plant metabolites, amongst them monolignols involved in the metabolic sequence of lignin biosynthesis. Modifying enzymes such as the multigene family of glucosyltransferases contribute to the plasticity of metabolism where corresponding products are either involved in a particular biosynthetic route or may act as gateways into different metabolic pathways [PMID 11042211] [PMID 10973093]. The presence and significance to lignification of glucosylated cinnamyl alcohols in the cambium of woody plants were emphasized several decades ago by Freudenberg [PMID 5593877]. Although glucosyltransferases in general may cover a broad substrate spectrum it has been demonstrated that certain glucosyltransferases exhibit a rather strict specificity towards their substrates [PMID 4731963] [PMID 11430981] [PMID 15907484]. Extensive research has revised the view about how the metabolic sequence for lignin formation proceeds in plants. It appears that the interconversion of lignin precursors may occur at varied points along the lignification pathway, along a preferred metabolic route, but most probably not at the phenylpropanoid acid stage [PMID 11960740] [PMID 14503002]. Furthermore, the ratio of guaiacyl to syringyl units can be modified at the level of CoA esters, cinnamyl aldehydes [PMID 10430877], cinnamyl alcohols [PMID 14709025] and monolignol glucosides. However, it is still a matter of debate whether and to what extent monomeric alcohol and aldehyde glucosides are involved in the in vivo lignin biosynthesis [PMID 11430981] [PMID 15986215] and more research is needed to address this issue. The CAGT activity obtained from seasonal harvests of cambium and developing xylem appeared synchronously with resumption of cambial cell-division activity and is, as its product coniferin, completely undetectable in dormant tissues. This link between cambial and enzymatic activity still remains to be demonstrated for the enzymatic counterpart of this pathway, the coniferin specific β-glucosidase [PMID 7765617] [PMID 7724669] [PMID 10412914] which liberates the aglycones and makes them available for the final assembly of lignin. The turnover of coniferin in pine seedlings has been measured with a half life in the order of 60 to 120 hr, but a quantitative correlation between coniferin turnover and lignification could not be established [PMID 27355]. Coniferin accumulation appears to be under hormonal control. The metabolization of exogenous coniferin in dependence on hormone supplements has been demonstrated in cell cultures of Pinus strobus cambium. A combination of auxin-cytokinin in the media quickly abolished exogenous applied coniferin whereas the control experiment (auxin and cytokinin alone) had no such effect. It was discussed that a defined ratio of auxin to cytokinin promotes coniferin hydrolysis as demonstrated in various plant tissues and that the varying ratio of this plant hormones throughout the cambial region may be the regulative principle for the observed spatial and temporal phenomenon of accumulation or disappearance of coniferin. Proof for the significance of exogenous and endogenous signals on the biosynthesis of phenylpropanoids and their derivatives is also the recently published accumulation of coniferin and syringin upon light induction in roots of Arabidopsis thaliana [PMID 15144378]. The reported coniferin accumulation is the result of a high-irradiance response (HIR) demonstrating the involvement of primary photoreceptors such as phytochrome and cryptochrome. About the pathway: The most prominent monolignol glucoside accumulating in a variety of plants is the 4-O-β-D-glucopyranoside of trans-coniferyl alcohol, i.e. coniferin. The enzyme catalyzing the formation of coniferin has been purified from different plant sources [PMID 10853] and appears to be most active in developing xylem of gymnosperms [PMID 6210530] [PMID 11430981]. The UDPG:coniferyl alcohol glucosyltransferase (CAGT) also glucosylates sinapyl alcohol with high efficiency in pine cambium and cell cultures of Forsythia and Rosa spec. [PMID 10853]. In addition, coniferyl and sinapyl aldehydes have been converted with comparable catalytic efficiency [PMID 6210530] [PMID 11430981] [PMID 10853] (monolignol glucosides biosynthesis). The coniferin specific β-glucosidase (and isomers thereof) was isolated from the differentiating xylem of pines and characterized with regard to biochemical and molecular features [PMID 7765617] [PMID 7724669] [PMID 10412914]. The β-glucosidase specifically acts on coniferin and syringin and has been shown to be exclusively localized to the differentiating xylem [PMID 7724669] supporting a potential role of the enzyme in the lignification process. The in vitro finding that coniferylaldehyde glucoside can be enzymatically derive from coniferin and that the aldehyde glucoside can be deglucosylated to yield coniferylaldehyde suggest an alternative pathway for coniferin to enter the monolignol biosynthetic route [PMID 15986215].
